Pathway: Terpenoid backbone biosynthesis - Rhizorhabdus dicambivorans
KEGG pathway rdi00900
Organism: Rhizorhabdus dicambivorans (Prokaryotes > Bacteria > Alphaproteobacteria > Rhizorhabdus)
Projected from a reference pathway through KEGG orthologs, so not all of it need apply to this organism.
Class: Metabolism > Metabolism of terpenoids and polyketides

Terpenoids, also known as isoprenoids, are a large class of natural products consisting of isoprene (C5) units. There are two biosynthetic pathways, the mevalonate pathway and the non-mevalonate pathway or the MEP/DOXP pathway, for the terpenoid building blocks: isopentenyl diphosphate (IPP) and dimethylallyl diphosphate (DMAPP). The action of prenyltransferases then generates higher-order building blocks: geranyl diphosphate (GPP), farsenyl diphosphate (FPP), and geranylgeranyl diphosphate (GGPP), which are the precursors of monoterpenoids (C10), sesquiterpenoids (C15), and diterpenoids (C20), respectively. Condensation of these building blocks gives rise to the precursors of sterols (C30) and carotenoids (C40). The MEP/DOXP pathway is absent in higher animals and fungi, but in green plants the MEP/DOXP and mevalonate pathways co-exist in separate cellular compartments. The MEP/DOXP pathway, operating in the plastids, is responsible for the formation of essential oil monoterpenes and linalyl acetate, some sesquiterpenes, diterpenes, and carotenoids and phytol. The mevalonate pathway, operating in the cytosol, gives rise to triterpenes, sterols, and most sesquiterpenes.

[C5 isoprenoid biosynthesis, non-mevalonate pathway (module M00096, partly present)]
1. D-Glyceraldehyde 3-phosphate + Pyruvate <=> 1-Deoxy-D-xylulose 5-phosphate. Pyruvate + D-Glyceraldehyde 3-phosphate <=> 1-Deoxy-D-xylulose 5-phosphate + CO2 (R05636, EC 2.2.1.7). Catalysed by 1-deoxy-D-xylulose-5-phosphate synthase: CMV14_20190.
2. 1-Deoxy-D-xylulose 5-phosphate => 2-C-Methyl-D-erythritol 4-phosphate. 2-C-Methyl-D-erythritol 4-phosphate + NADP+ <=> 1-Deoxy-D-xylulose 5-phosphate + NADPH + H+ (R05688, EC 1.1.1.267). Catalysed by 1-deoxy-D-xylulose-5-phosphate reductoisomerase: CMV14_13425.
3. 2-C-Methyl-D-erythritol 4-phosphate => 4-(Cytidine 5'-diphospho)-2-C-methyl-D-erythritol. 2-C-Methyl-D-erythritol 4-phosphate + CTP <=> 4-(Cytidine 5'-diphospho)-2-C-methyl-D-erythritol + Diphosphate (R05633, EC 2.7.7.60). Catalysed by 2-C-methyl-D-erythritol 4-phosphate cytidylyltransferase / 2-C-methyl-D-erythritol 2,4-cyclodiphosphate synthase: ispDF (CMV14_13950).
4. 4-(Cytidine 5'-diphospho)-2-C-methyl-D-erythritol => 2-Phospho-4-(cytidine 5'-diphospho)-2-C-methyl-D-erythritol. 4-(Cytidine 5'-diphospho)-2-C-methyl-D-erythritol + ATP <=> 2-Phospho-4-(cytidine 5'-diphospho)-2-C-methyl-D-erythritol + ADP (R05634, EC 2.7.1.148). Catalysed by 4-diphosphocytidyl-2-C-methyl-D-erythritol kinase: CMV14_06685.
5. 2-Phospho-4-(cytidine 5'-diphospho)-2-C-methyl-D-erythritol => 2-C-Methyl-D-erythritol 2,4-cyclodiphosphate. 2-Phospho-4-(cytidine 5'-diphospho)-2-C-methyl-D-erythritol <=> 2-C-Methyl-D-erythritol 2,4-cyclodiphosphate + CMP (R05637, EC 4.6.1.12). Catalysed by 2-C-methyl-D-erythritol 4-phosphate cytidylyltransferase / 2-C-methyl-D-erythritol 2,4-cyclodiphosphate synthase: ispDF.
6. 2-C-Methyl-D-erythritol 2,4-cyclodiphosphate => 1-Hydroxy-2-methyl-2-butenyl 4-diphosphate. 2-C-Methyl-D-erythritol 2,4-cyclodiphosphate + 2 Reduced ferredoxin <=> 1-Hydroxy-2-methyl-2-butenyl 4-diphosphate + H2O + 2 Oxidized ferredoxin (R08689, EC 1.17.7.1). Catalysed by (E)-4-hydroxy-3-methylbut-2-enyl-diphosphate synthase: CMV14_04360. Alternatively: 1-Hydroxy-2-methyl-2-butenyl 4-diphosphate + H2O + Oxidized flavodoxin <=> 2-C-Methyl-D-erythritol 2,4-cyclodiphosphate + Reduced flavodoxin (R10859, EC 1.17.7.3). Catalysed by (E)-4-hydroxy-3-methylbut-2-enyl-diphosphate synthase: CMV14_04360.
7. 1-Hydroxy-2-methyl-2-butenyl 4-diphosphate => Isopentenyl diphosphate. 1-Hydroxy-2-methyl-2-butenyl 4-diphosphate + 2 Reduced ferredoxin + 2 H+ <=> Isopentenyl diphosphate + 2 Oxidized ferredoxin + H2O (R05884, EC 1.17.7.4). Catalysed by 4-hydroxy-3-methylbut-2-en-1-yl diphosphate reductase: CMV14_03055.
8. Isopentenyl diphosphate <=> Dimethylallyl diphosphate. Reaction R01123. No gene is listed for this step.

[C10-C20 isoprenoid biosynthesis, bacteria (module M00364, partly present)]
1. Dimethylallyl diphosphate + Isopentenyl diphosphate => Geranyl diphosphate. Dimethylallyl diphosphate + Isopentenyl diphosphate <=> Diphosphate + Geranyl diphosphate (R01658, EC 2.5.1.1). Catalysed by farnesyl diphosphate synthase: CMV14_11125.
2. Geranyl diphosphate + Isopentenyl diphosphate => trans,trans-Farnesyl diphosphate. Geranyl diphosphate + Isopentenyl diphosphate <=> Diphosphate + trans,trans-Farnesyl diphosphate (R02003, EC 2.5.1.10). Catalysed by farnesyl diphosphate synthase: CMV14_11125.
3. trans,trans-Farnesyl diphosphate + Isopentenyl diphosphate => Geranylgeranyl diphosphate. Reaction R02061. No gene is listed for this step.

[Further reactions]
  Acetyl-CoA <=> Acetoacetyl-CoA. 2 Acetyl-CoA <=> CoA + Acetoacetyl-CoA (R00238, EC 2.3.1.16, 2.3.1.9). Catalysed by acetyl-CoA C-acetyltransferase: CMV14_01120, CMV14_03740, CMV14_03855, CMV14_04645, CMV14_05700, CMV14_05955, CMV14_07235, CMV14_08150, CMV14_10040, CMV14_14170, CMV14_19505, CMV14_20710, CMV14_18865.
  1-Hydroxy-2-methyl-2-butenyl 4-diphosphate => Dimethylallyl diphosphate. Dimethylallyl diphosphate + 2 Oxidized ferredoxin + H2O <=> 1-Hydroxy-2-methyl-2-butenyl 4-diphosphate + 2 Reduced ferredoxin + 2 H+ (R08210, EC 1.17.7.4). Catalysed by 4-hydroxy-3-methylbut-2-en-1-yl diphosphate reductase: CMV14_03055.
  trans,trans-Farnesyl diphosphate => di-trans,poly-cis-Undecaprenyl diphosphate. trans,trans-Farnesyl diphosphate + 8 Isopentenyl diphosphate <=> di-trans,poly-cis-Undecaprenyl diphosphate + 8 Diphosphate (R06447, EC 2.5.1.31). Catalysed by undecaprenyl diphosphate synthase: CMV14_13435.
  trans,trans-Farnesyl diphosphate => all-trans-Octaprenyl diphosphate. trans,trans-Farnesyl diphosphate + 5 Isopentenyl diphosphate <=> all-trans-Octaprenyl diphosphate + 5 Diphosphate (R09248, EC 2.5.1.90). Catalysed by octaprenyl-diphosphate synthase: CMV14_21950.

[Compounds on the reference map, across all species]
Pyruvate; Acetyl-CoA; D-Glyceraldehyde 3-phosphate; Isopentenyl diphosphate; Dimethylallyl diphosphate; Acetoacetyl-CoA; Geranyl diphosphate; Geranylgeranyl diphosphate; (S)-3-Hydroxy-3-methylglutaryl-CoA; (R)-Mevalonate; trans,trans-Farnesyl diphosphate; (R)-5-Phosphomevalonate; (2E,6E)-Farnesol; (R)-5-Diphosphomevalonate; all-trans-Hexaprenyl diphosphate; cis-1,4-Polyisoprene; 2-trans,6-trans-Farnesal; all-trans-Nonaprenyl diphosphate; all-trans-Octaprenyl diphosphate; all-trans-Heptaprenyl diphosphate; Protein C-terminal S-farnesyl-L-cysteine; di-trans,poly-cis-Undecaprenyl diphosphate; Protein C-terminal S-farnesyl-L-cysteine methyl ester; Phytyl diphosphate; ditrans,polycis-Polyprenyl diphosphate; Polyprenol; 2-C-Methyl-D-erythritol 4-phosphate; 4-(Cytidine 5'-diphospho)-2-C-methyl-D-erythritol; 2-Phospho-4-(cytidine 5'-diphospho)-2-C-methyl-D-erythritol; 1-Deoxy-D-xylulose 5-phosphate; 2-C-Methyl-D-erythritol 2,4-cyclodiphosphate; 1-Hydroxy-2-methyl-2-butenyl 4-diphosphate; Isoprene; 2-cis,6-trans-Farnesyl diphosphate; all-trans-Decaprenyl diphosphate; trans,octacis-Decaprenyl diphosphate; Farnesylcysteine; 2-cis,6-cis-Farnesyl diphosphate; tritrans,heptacis-Undecaprenyl diphosphate; trans,polycis-Polyprenyl diphosphate; S-Farnesyl protein; trans,trans-Farnesyl phosphate; Isopentenyl phosphate; (R)-Mevalonate 3-phosphate; (R)-Mevalonate 3,5-bisphosphate; trans-Anhydromevalonate 5-phosphate

[Related pathways]
  Glycolysis / Gluconeogenesis; Ubiquinone and other terpenoid-quinone biosynthesis; Cysteine and methionine metabolism; Carotenoid biosynthesis
